One subsystem of YL32 (AGStecher/OMM12-Resource), a genome-scale metabolic model of Enterocloster clostridioformis: 14 reactions and 23 genes.

reaction | equation | compartment | EC | gene rule | PMID
ATP phosphohydrolase (protein-secreting) | H2O + ATP → Phosphate + H+ + ADP | cytosol | 7.1.2.2, 3.6.3.14 | ((QQQ98301_1 or QQQ98646_1 or QQR00723_1) and QQR00721_1) or QQQ98159_1 or QQQ98405_1 or QQQ98717_1 or QQQ99697_1 or QQQ99743_1 or QQR01136_1 or QQR01228_1 or QQR02167_1 or QQR02175_1 or QQR02426_1 or QQR02427_1 or QQR02527_1 or QQR02756_1 or QQR03076_1 or QQR03591_1 | -
ATP phosphohydrolase (disaccharide-importing) | H2O [cytosol] + ATP [cytosol] + Amylotriose [extracellular space] → Phosphate [cytosol] + H+ [cytosol] + ADP [cytosol] + Amylotriose [cytosol] | several | 3.6.3.18, 7.5.2.2 | QQQ98159_1 or QQQ98405_1 or QQQ99697_1 or QQQ99743_1 or QQR02167_1 or QQR02175_1 or QQR02756_1 or QQR03538_1 | -
alpha-amylase | Starch ⇌ Dextrin | cytosol | 3.2.1.1 | QQQ98940_1 or QQR01835_1 | -
alpha or beta glcosidase (acting on maltotridecaose) | 6 H2O + Maltotridecaose-e0 → D-Glucose + 6 Maltose | extracellular space | 3.2.1.1 | QQQ98940_1 or QQR01835_1 | -
Maltose-ABC transport | H2O [cytosol] + ATP [cytosol] + Maltose [extracellular space] → Phosphate [cytosol] + H+ [cytosol] + Maltose [cytosol] + ADP [cytosol] | several | 3.6.3.18, 3.6.3.19, 3.A.1.1.- | QQQ98159_1 or QQQ98405_1 or QQQ99697_1 or QQQ99743_1 or QQR01413_1 or QQR02167_1 or QQR02175_1 or QQR02756_1 or QQR03538_1 | -
alpha or beta glcosidase (acting on maltooctaose) | 3 H2O + Maltooctaose-e0 → 4 Maltose | extracellular space | 3.2.1.1 | QQQ98940_1 or QQR01835_1 | -
alpha or beta glcosidase (acting on maltohexose) | 2 H2O + Maltohexaose-e0 → 3 Maltose | extracellular space | 3.2.1.1 | QQQ98940_1 or QQR01835_1 | -
alpha or beta glcosidase (acting on maltoundecaose) | 5 H2O + Maltoundecaose-e0 → D-Glucose + 5 Maltose | extracellular space | 3.2.1.1 | QQQ98940_1 or QQR01835_1 | -
gamma-amylase (exo, acting on n=27 starch) | 26 H2O + starch (n=27, 3xalpha1-6, 23xalpha1-4)-e0 → 27 D-Glucose | extracellular space | 3.2.1.3 | - | -
gamma-amylase (exo, acting on maltotridecaose) | 12 H2O + Maltotridecaose-e0 → 13 D-Glucose | extracellular space | 3.2.1.3 | - | -
gamma-amylase (exo, acting on Maltoundecaose) | 10 H2O + Maltoundecaose-e0 → 11 D-Glucose | extracellular space | 3.2.1.3 | - | -
gamma-amylase (exo, acting on Maltooctaose) | 7 H2O + Maltooctaose-e0 → 8 D-Glucose | extracellular space | 3.2.1.3 | - | -
gamma-amylase (exo, acting on Maltohexaose) | 5 H2O + Maltohexaose-e0 → 6 D-Glucose | extracellular space | 3.2.1.3 | - | -
gamma-amylase (exo, acting on n=19 starch) | 18 H2O + starch (n=19, 3xalpha1-6, 15xalpha1-4)-e0 → 19 D-Glucose | extracellular space | 3.2.1.3 | - | -

Subsystem: EXC-STARCH-N27